# Thiamine metabolism - Leptospira cinconiae
KEGG pathway lcin00730
Organism: Leptospira cinconiae (Prokaryotes > Bacteria > Spirochaetota > Leptospira)
Projected from a reference pathway through KEGG orthologs, so not all of it need apply to this organism.
Only part of this genome's gene assignments is listed here.
Class: Metabolism > Metabolism of cofactors and vitamins

Thiamine salvage pathway, HMP/HET => TMP (module M00899, complete in this genome):
Step 1: 5-(2-Hydroxyethyl)-4-methylthiazole => 4-Methyl-5-(2-phosphooxyethyl)thiazole. ATP + 5-(2-Hydroxyethyl)-4-methylthiazole <=> ADP + 4-Methyl-5-(2-phosphooxyethyl)thiazole (R04448, EC 2.7.1.50). Catalysed by hydroxyethylthiazole kinase: thiM (AB3N61_07155).
Step 2: New starting compound: 4-Amino-5-hydroxymethyl-2-methylpyrimidine => 4-Amino-2-methyl-5-(phosphooxymethyl)pyrimidine. ATP + 4-Amino-5-hydroxymethyl-2-methylpyrimidine <=> ADP + 4-Amino-2-methyl-5-(phosphooxymethyl)pyrimidine (R03471, EC 2.7.1.49). Catalysed by hydroxymethylpyrimidine/phosphomethylpyrimidine kinase: thiD (AB3N61_16860).
Step 3: 4-Amino-2-methyl-5-(phosphooxymethyl)pyrimidine => 4-Amino-5-hydroxymethyl-2-methylpyrimidine diphosphate. ATP + 4-Amino-2-methyl-5-(phosphooxymethyl)pyrimidine <=> ADP + 4-Amino-5-hydroxymethyl-2-methylpyrimidine diphosphate (R04509, EC 2.7.4.7). Catalysed by hydroxymethylpyrimidine/phosphomethylpyrimidine kinase: thiD.
Step 4: 4-Amino-5-hydroxymethyl-2-methylpyrimidine diphosphate + 4-Methyl-5-(2-phosphooxyethyl)thiazole => Thiamin monophosphate. Reaction R03223.

Thiamine biosynthesis, archaea, AIR (+ NAD+) => TMP/TPP (module M00896, partly present):
Step 1: Glycine + NAD+ => ADP-5-ethyl-4-methylthiazole-2-carboxylate. Reaction R12026.
Step 2: ADP-5-ethyl-4-methylthiazole-2-carboxylate => 2-(2-Carboxy-4-methylthiazol-5-yl)ethyl phosphate. Reaction R10711.
Step 3: New starting compound: Aminoimidazole ribotide => 4-Amino-2-methyl-5-(phosphooxymethyl)pyrimidine. Aminoimidazole ribotide + S-Adenosyl-L-methionine <=> 4-Amino-2-methyl-5-(phosphooxymethyl)pyrimidine + 5'-Deoxyadenosine + L-Methionine + Formate + CO (R03472, EC 4.1.99.17). Catalysed by phosphomethylpyrimidine synthase: thiC (AB3N61_03405).
Step 4: 4-Amino-2-methyl-5-(phosphooxymethyl)pyrimidine => 4-Amino-5-hydroxymethyl-2-methylpyrimidine diphosphate. Reaction R04509 (thiD), as in step 3 of module M00899.
Step 5: 4-Amino-5-hydroxymethyl-2-methylpyrimidine diphosphate + 2-(2-Carboxy-4-methylthiazol-5-yl)ethyl phosphate => Thiamin monophosphate. Reaction R10712.
Step 6: Thiamin monophosphate => Thiamin diphosphate. ATP + Thiamin monophosphate <=> ADP + Thiamin diphosphate (R00617, EC 2.7.4.16). Catalysed by thiamine-monophosphate kinase: thiL (AB3N61_12820).

Further reactions:
- L-Tyrosine => Iminoglycine. L-Tyrosine + S-Adenosyl-L-methionine + Reduced acceptor <=> Iminoglycine + 4-Cresol + 5'-Deoxyadenosine + L-Methionine + Acceptor (R10246, EC 4.1.99.19). Catalysed by 2-iminoacetate synthase: thiH (AB3N61_11015).
- Thiamin monophosphate => Thiamine. Thiamin monophosphate + H2O <=> Thiamine + Orthophosphate (R02135, EC 3.1.3.100). Catalysed by ribosome biogenesis GTPase / thiamine phosphate phosphatase: rsgA (AB3N61_15395), rsgA (AB3N61_16845).
- Thiamin diphosphate => Thiamin monophosphate. Thiamin diphosphate + H2O <=> Thiamin monophosphate + Orthophosphate (R00615, EC 3.6.1.-). Catalysed by ribosome biogenesis GTPase / thiamine phosphate phosphatase: rsgA.
- D-Glyceraldehyde 3-phosphate + Pyruvate => 1-Deoxy-D-xylulose 5-phosphate. Pyruvate + D-Glyceraldehyde 3-phosphate <=> 1-Deoxy-D-xylulose 5-phosphate + CO2 (R05636, EC 2.2.1.7). Catalysed by 1-deoxy-D-xylulose-5-phosphate synthase: dxs (AB3N61_11330).

Modules complete in this genome:
- Thiamine salvage pathway, HMP/HET => TMP (M00899)
